One subsystem of AGORA2 Bacillus nealsonii AAU1, a genome-scale metabolic model of Bacillus nealsonii AAU1, version 2.01: 16 reactions and 22 genes.

reaction | equation | compartment | EC | gene rule | PMID
Hexosaminidase | N,N-diacetylchitobiose + Water <=> 2 N-acetyl-D-glucosamine | cytosol | 3.2.1.52 | g.31084.CDS.1191 | -
N-Acetylglucosamine 2-Epimerase | N-acetyl-D-glucosamine <=> N-acetyl-D-mannosamine | cytosol | 5.1.3.8 | g.31084.CDS.2511 or g.31084.CDS.2558 | -
N-Acetyl-D-Mannosamine Kinase | N-acetyl-D-mannosamine + ATP => N-acetyl-D-mannosamine 6-phosphate(2-) + ADP + proton | cytosol | 2.7.1.60 | g.31084.CDS.2321 | -
N-Acetylglucosamine Kinase | N-acetyl-D-glucosamine + ATP => N-acetyl-D-glucosamine 6-phosphate(2-) + ADP + proton | cytosol | 2.7.1.59 | - | -
Phosphoacetylglucosamine Mutase | N-acetyl-D-glucosamine 6-phosphate(2-) <=> N-Acetyl-D-glucosamine 1-phosphate | cytosol | 5.4.2.3 | g.31084.CDS.2076 | -
UDP-N-Acetylglucosamine Diphosphorylase | N-Acetyl-D-glucosamine 1-phosphate + proton + UTP => Diphosphate + UDP-N-acetyl-alpha-D-glucosamine(2-) | cytosol | 2.7.7.23 | 1202533.3.4376_5_4.peg | -
UDP-N-acetylglucosamine 2-epimerase | UDP-N-acetyl-alpha-D-glucosamine(2-) <=> UDP-N-acetyl-D-mannosamine | cytosol | 5.1.3.14 | - | -
beta-1,4-N-acetylmannosaminyltransferase | UDP-N-acetyl-D-mannosamine + Undecaprenyl diphospho N-acetyl-glucosamine <=> N-Acetyl-beta-D-mannosaminyl-1,4-N-acetyl-D- glucosaminyldiphosphoundecaprenol + proton + UDP | cytosol | 2.4.1.187 | g.31084.CDS.1577 | -
UDP-N-Acetylglucosamine 4-Epimerase | UDP-N-acetyl-alpha-D-glucosamine(2-) <=> UDP-N-acetyl-D-galactosamine(2-) | cytosol | 5.1.3.7 | g.31084.CDS.4664 or g.31084.CDS.1285 or g.31084.CDS.34 or g.31084.CDS.3383 or g.31084.CDS.1812 | -
UDP-N-acetylglucosamine 1-carboxyvinyltransferase (EC 2.5.1.7) | Phosphoenolpyruvate + UDP-N-acetyl-alpha-D-glucosamine(2-) <=> hydrogenphosphate + UDP-N-acetyl-3-O-(1-carboxyvinyl)-D-glucosamine | cytosol | 2.5.1.7 | g.31084.CDS.3047 or g.31084.CDS.1126 or g.31084.CDS.4225 | -
N-Acetylglucosamine-6-Phosphate Deacetylase | N-acetyl-D-glucosamine 6-phosphate(2-) + Water => Acetate + D-Glucosamine 6-phosphate | cytosol | 3.5.1.25 | g.31084.CDS.3417 | -
Glucosamine-6-Phosphate Deaminase | D-Glucosamine 6-phosphate + Water => D-Fructose 6-phosphate + Ammonium | cytosol | 3.5.99.6 | g.31084.CDS.3060 | -
Glutamine-Fructose-6-Phosphate Transaminase | D-Fructose 6-phosphate + L-glutamine => D-Glucosamine 6-phosphate + L-glutamate | cytosol | 2.6.1.16 | 1202533.3.760.peg | -
CDPglucose 4,6-hydro-lyase | CDPglucose => CDP-4-dehydro-6-deoxy-D-glucose + Water | cytosol | 4.2.1.45 | g.31084.CDS.4783 or g.31084.CDS.3159 | -
Hexokinase (D-Glucosamine:ATP) | ATP + D-Glucosamine => ADP + D-Glucosamine 6-phosphate + proton | cytosol | 2.7.1.1, 2.7.1.8 | g.31084.CDS.1554 | -
UDPgalactopyranose mutase | UDP-D-galactose(2-) => UDP-D-galacto-1,4-furanose | cytosol | 5.4.99.9 | g.31084.CDS.2278 | -

Subsystem: Aminosugar metabolism